Protoheme biosynthesis in Solilutibacter silvestris

Class: Porphyrin-containing compound metabolism. Proteins placed by automatic annotation (unreviewed entries).

Sub-pathway: protoheme from protoporphyrin-IX
Step 1 of 1: protoporphyrin ferrochelatase (EC 4.98.1.1); coproporphyrin ferrochelatase (EC 4.99.1.9). Genes: hemH (Lysil_0271, A0A2K1Q0S2)
  heme b + 2 H(+) = protoporphyrin IX + Fe(2+) [RHEA:22584]
  Fe-coproporphyrin III + 2 H(+) = coproporphyrin III + Fe(2+) [RHEA:49572]
